MapMan bin: Secondary metabolism > phenolics > p-coumaroyl-CoA biosynthesis
Species: Brassica napus
Database: MapMan bin assignment (PLAZA 5.0)
Identifier: 9.2.1
Parent bin: Secondary metabolism > phenolics
Child terms with annotated genes: Secondary metabolism > phenolics > p-coumaroyl-CoA biosynthesis > phenylalanine ammonia lyase activity (33); Secondary metabolism > phenolics > p-coumaroyl-CoA biosynthesis > cinnamate 4-hydroxylase (C4H) (10); Secondary metabolism > phenolics > p-coumaroyl-CoA biosynthesis > p-coumarate:CoA ligase (4CL) (11)

Secondary metabolism > phenolics > p-coumaroyl-CoA biosynthesis > phenylalanine ammonia lyase activity (33):
A03p24690 A04p06200 A04p15880 A04p28310 A05p04240 A05p08780 A05p17580 A05p38810 A06p00290 A06p11690 A07p21490 A07p45250 A08p00760 A09p46290 A09p52280 A09p61270 C03p29430 C03p92570 C04p05020 C04p10910 C04p39330 C04p39700 C04p50310 C04p65660 C05p13820
C05p57840 C06p10240 C06p15900 C06p21090 C06p54090 C08p28490 C08p34930 C08p44840

Secondary metabolism > phenolics > p-coumaroyl-CoA biosynthesis > cinnamate 4-hydroxylase (C4H) (10):
A03p17070, C04p59360, C04p20060, A04p23210, C03p20160, A03p17060, A05p14980, A04p23220, C04p59370, C03p20130

Secondary metabolism > phenolics > p-coumaroyl-CoA biosynthesis > p-coumarate:CoA ligase (4CL) (11):
- A05p27470
- A05p19450
- A05p27450
- A03p42110
- C06p38970
- A03p42140
- C05p42480
- C03p51550
- A05p27420
- A07p32760
- C06p13210
